Organism: Psychromonas ingrahamii 37, genome GCF_000015285.1 (Gammaproteobacteria); 5 of 6 orthologous groups of one pathway present.

- GlnA, Glutamine synthetase (COG0174; EC 6.3.1.2): PING_RS18005 (WP_011771719.1, 472 aa)
- GltB1, Glutamate synthase domain 1 (COG0067; EC 1.4.1.13): PING_RS05350 (WP_011769409.1, 1533 aa)
- GltB2, Glutamate synthase domain 2 (COG0069; EC 1.4.1.13): PING_RS05350 (WP_011769409.1, 1533 aa), PING_RS11920 (WP_011770613.1, 527 aa)
- GltB3, Glutamate synthase domain 3 (COG0070; EC 1.4.1.13): PING_RS05350 (WP_011769409.1, 1533 aa)
- GltD, NADPH-dependent glutamate synthase small chain (COG0493; EC 1.4.1.13): PING_RS05355 (WP_011769410.1, 489 aa)
Not found in this genome: GdhA (COG0334)

Pathway or system: Glutamine biosynthesis.
